Lipoprotein biosynthesis (signal peptide cleavage) in Cystobacter fuscus DSM 2262

Class: Protein modification. Proteins placed by automatic annotation (unreviewed entries).

Other members. Genes: lspA (D187_004439, S9P0C8), lspA (D187_004440, S9P405)
